# Protein modification > phosphorylation > protein kinase (ULK)

Organism: Petunia axillaris
Source: MapMan bin assignment (PLAZA 5.0)

Genes assigned to this bin (6):
Peaxi162Scf00058g01114, Peaxi162Scf00075g01553, Peaxi162Scf00094g00112, Peaxi162Scf00318g00323, Peaxi162Scf00745g00859, Peaxi162Scf00896g00114

Identifier: 18.4.17
Parent bin: Protein modification > phosphorylation
